AGORA2 Xanthomonas massiliensis CSUR P2129: Fatty acid oxidation
Organism: Xanthomonas massiliensis CSUR P2129
23 reactions and 13 genes.

1. 2-acyl-glycerophospho-ethanolamine acyltransferase (n-C18:1)
   2-Acyl-sn-glycero-3-phosphoethanolamine (n-C18:1) + ATP + octadecenoate (n-C18:1) -> AMP + phosphatidylethanolamine (dioctadec-11-enoyl, n-C18:1) + Diphosphate  (cytosol)
   Genes: BN3794_RS02245

2. 2-acyl-glycerophospho-glycerol acyltransferase (n-C16:1)
   2-Acyl-sn-glycero-3-phosphoglycerol (n-C16:1) + ATP + Hexadecenoate (n-C16:1) -> AMP + Phosphatidylglycerol (dihexadec-9-enoyl, n-C16:1) + Diphosphate  (cytosol)
   Genes: BN3794_RS02245

3. 2-acyl-glycerophospho-glycerol acyltransferase (n-C18:1)
   2-Acyl-sn-glycero-3-phosphoglycerol (n-C18:1) + ATP + octadecenoate (n-C18:1) -> AMP + Phosphatidylglycerol (dioctadec-11-enoyl, n-C18:1) + Diphosphate  (cytosol)
   Genes: BN3794_RS02245

4. acetyl-CoA C-acyltransferase (butanoyl-CoA) (r), EC 2.3.1.16
   Acetyl-CoA + Butanoyl-CoA <-> 3-Oxohexanoyl-CoA + Coenzyme A  (cytosol)
   Genes: (BN3794_RS05510 or BN3794_RS01025) or (BN3794_RS05510 or BN3794_RS01025 or BN3794_RS06360) or BN3794_RS06590

5. acetyl-CoA C-acyltransferase (hexanoyl-CoA) (r), EC 2.3.1.16
   Acetyl-CoA + Hexanoyl-CoA (n-C6:0CoA) <-> 3-Oxooctanoyl-CoA + Coenzyme A  (cytosol)
   Genes: (BN3794_RS05510 or BN3794_RS01025) or BN3794_RS06590

6. acetyl-CoA C-acyltransferase (octanoyl-CoA) (r), EC 2.3.1.16
   Acetyl-CoA + Octanoyl-CoA (n-C8:0CoA) <-> 3-Oxodecanoyl-CoA + Coenzyme A  (cytosol)
   Genes: (BN3794_RS05510 or BN3794_RS01025) or (BN3794_RS01025 or BN3794_RS05510) or BN3794_RS06590

7. acetyl-CoA C-acyltransferase (decanoyl-CoA) (r), EC 2.3.1.16
   Acetyl-CoA + Decanoyl-CoA (n-C10:0CoA) <-> 3-Oxododecanoyl-CoA + Coenzyme A  (cytosol)
   Genes: (BN3794_RS01025 or BN3794_RS05510) or (BN3794_RS01025 or BN3794_RS05510) or BN3794_RS06590

8. acetyl-CoA C-acyltransferase (dodecanoyl-CoA) (r), EC 2.3.1.16
   Acetyl-CoA + Dodecanoyl-CoA (n-C12:0CoA) <-> 3-Oxotetradecanoyl-CoA + Coenzyme A  (cytosol)
   Genes: (BN3794_RS05510 or BN3794_RS01025) or (BN3794_RS01025 or BN3794_RS05510)

9. acetyl-CoA C-acyltransferase (tetradecanoyl-CoA) (r), EC 2.3.1.16
   Acetyl-CoA + Tetradecanoyl-CoA (n-C14:0CoA) <-> 3-oxopalmitoyl-CoA(4-) + Coenzyme A  (cytosol)
   Genes: (BN3794_RS01025 or BN3794_RS05510) or BN3794_RS06590

10. Acetyl Coenzyme A Carboxylase, EC 6.4.1.2
   Acetyl-CoA + ATP + Bicarbonate -> ADP + proton + Malonyl-CoA + hydrogenphosphate  (cytosol)
   Genes: BN3794_RS14095 or BN3794_RS05900 or BN3794_RS09815

11. Malonyl Coenzyme A-Acp Transacylase, EC 2.3.1.85
   acyl carrier protein + Malonyl-CoA <-> Coenzyme A + Malonyl-[acyl-carrier protein]  (cytosol)
   Genes: BN3794_RS13000 or (BN3794_RS14190 or BN3794_RS12990)

12. Acetyl Coenzyme A Acp Transacylase, EC 2.3.1.38
   acyl carrier protein + Acetyl-CoA <-> Acetyl-ACP + Coenzyme A  (cytosol)
   Genes: BN3794_RS14190 or BN3794_RS12990

13. Carnitine:NAD+ 3-oxidoreductase
   L-Carnitine + Nicotinamide adenine dinucleotide <-> 3-Dehydrocarnitine + proton + Nicotinamide adenine dinucleotide - reduced  (cytosol)
   Genes: BN3794_RS07185

14. fatty-acid-CoA thioesterase (dodecanoate), EC 3.1.2.2
   Dodecanoyl-CoA (n-C12:0CoA) + Water -> Coenzyme A + laurate + proton  (cytosol)
   Genes: BN3794_RS11390

15. fatty-acid-CoA thioesterase (tetradecenoate)
   Water + Tetradecenoyl-CoA (n-C14:1CoA) -> Coenzyme A + proton + tetradecenoate (n-C14:1)  (cytosol)
   Genes: BN3794_RS11390

16. 2-acyl-glycerophospho-ethanolamine acyltransferase (n-C14:1)
   2-Acyl-sn-glycero-3-phosphoethanolamine (n-C14:1) + ATP + tetradecenoate (n-C14:1) -> AMP + phosphatidylethanolamine (ditetradec-7-enoyl, n-C14:1) + Diphosphate  (cytosol)
   Genes: BN3794_RS02245

17. fatty-acid-CoA thioesterase (hexadecanoate), EC 3.1.2.2, 3.1.2.22
   Water + Palmitoyl-CoA (n-C16:0CoA) -> Coenzyme A + proton + Hexadecanoate (n-C16:0)  (cytosol)
   Genes: BN3794_RS11390

18. 2-acyl-glycerophospho-ethanolamine acyltransferase (n-C16:0), EC 2.3.1.40
   2-Acyl-sn-glycero-3-phosphoethanolamine (n-C16:0) + ATP + Hexadecanoate (n-C16:0) -> AMP + phosphatidylethanolamine (dihexadecanoyl, n-C16:0) + Diphosphate  (cytosol)
   Genes: BN3794_RS02245

19. 2-acyl-glycerophospho-glycerol acyltransferase (n-C16:0)
   2-Acyl-sn-glycero-3-phosphoglycerol (n-C16:0) + ATP + Hexadecanoate (n-C16:0) -> AMP + Phosphatidylglycerol (dihexadecanoyl, n-C16:0) + Diphosphate  (cytosol)
   Genes: BN3794_RS02245

20. fatty-acid-CoA thioesterase (octadecanoate), EC 3.1.2.2
   Water + Stearoyl-CoA (n-C18:0CoA) -> Coenzyme A + proton + octadecanoate (n-C18:0)  (cytosol)
   Genes: BN3794_RS11390

21. 2-acyl-glycerophospho-ethanolamine acyltransferase (n-C18:0), EC 2.3.1.40
   2-Acyl-sn-glycero-3-phosphoethanolamine (n-C18:0) + ATP + octadecanoate (n-C18:0) -> AMP + phosphatidylethanolamine (dioctadecanoyl, n-C18:0) + Diphosphate  (cytosol)
   Genes: BN3794_RS02245

22. 2-acyl-glycerophospho-glycerol acyltransferase (n-C18:0)
   2-Acyl-sn-glycero-3-phosphoglycerol (n-C18:0) + ATP + octadecanoate (n-C18:0) -> AMP + Phosphatidylglycerol (dioctadecanoyl, n-C18:0) + Diphosphate  (cytosol)
   Genes: BN3794_RS02245

23. fatty-acid-CoA thioesterase (tetradecanoate), EC 3.1.2.2
   Water + Tetradecanoyl-CoA (n-C14:0CoA) -> Coenzyme A + proton + tetradecanoate (n-C14:0)  (cytosol)
   Genes: BN3794_RS11390

Genes: BN3794_RS02245, BN3794_RS05510, BN3794_RS01025, BN3794_RS06360, BN3794_RS06590, BN3794_RS14095, BN3794_RS05900, BN3794_RS09815, BN3794_RS14190, BN3794_RS12990, BN3794_RS07185, BN3794_RS11390, BN3794_RS13000